Organism: Calamus simplicifolius
Source: MapMan bin assignment (PLAZA 5.0)

Genes assigned to this bin (2):
- CALSI_Maker00008203
- CALSI_Maker00016874

MapMan bin: External stimuli response > temperature > heat response > cytosolic chaperone (Hsp101)
Identifier: 26.4.2.3
Parent bin: External stimuli response > temperature > heat response
